Organism: Daucus carota
Source: MapMan bin assignment (PLAZA 5.0)

Genes assigned to this bin (2):
- DCAR_014220
- DCAR_014217

MapMan bin: Cell cycle organisation > cell cycle control > cyclin-dependent regulation > cyclin-dependent protein kinase complex > catalytic component CDKC
Identifier: 13.1.1.2.3
Parent bin: Cell cycle organisation > cell cycle control > cyclin-dependent regulation > cyclin-dependent protein kinase complex
